Vitamin B6 metabolism - Rathayibacter rathayi
KEGG pathway rry00750
Organism: Rathayibacter rathayi (Prokaryotes > Bacteria > Actinomycetota > Rathayibacter)
Projected from a reference pathway through KEGG orthologs, so not all of it need apply to this organism.
Class: Metabolism > Metabolism of cofactors and vitamins

Reactions:
- 2-Oxo-3-hydroxy-4-phosphobutanoate <=> O-Phospho-4-hydroxy-L-threonine. O-Phospho-4-hydroxy-L-threonine + 2-Oxoglutarate <=> 2-Oxo-3-hydroxy-4-phosphobutanoate + L-Glutamate (R05085, EC 2.6.1.52). Catalysed by phosphoserine aminotransferase: C1O28_02720.
- Pyridoxine phosphate => Pyridoxal phosphate. Pyridoxine phosphate + Oxygen <=> Hydrogen peroxide + Pyridoxal phosphate (R00278, EC 1.4.3.5). Catalysed by pyridoxamine 5'-phosphate oxidase: C1O28_05515.
- D-Ribose 5-phosphate + D-Glyceraldehyde 3-phosphate + L-Glutamine => Pyridoxal phosphate. D-Ribose 5-phosphate + D-Glyceraldehyde 3-phosphate + L-Glutamine <=> Pyridoxal phosphate + L-Glutamate + 3 H2O + Orthophosphate (R10089, EC 4.3.3.6). Catalysed by pyridoxal 5'-phosphate synthase pdxS subunit: C1O28_05125; pyridoxal 5'-phosphate synthase pdxT subunit: C1O28_05130.
- O-Phospho-4-hydroxy-L-threonine => 4-Hydroxy-L-threonine. O-Phospho-4-hydroxy-L-threonine + H2O <=> 4-Hydroxy-L-threonine + Orthophosphate (R05086, EC 4.2.3.1). Catalysed by threonine synthase: C1O28_08295.
- Pyridoxine <=> Pyridoxal. Pyridoxine + Oxygen <=> Pyridoxal + Hydrogen peroxide (R01711, EC 1.4.3.5). Catalysed by pyridoxamine 5'-phosphate oxidase: C1O28_05515.
- Pyridoxamine phosphate => Pyridoxal phosphate. Pyridoxamine phosphate + H2O + Oxygen <=> Pyridoxal phosphate + Ammonia + Hydrogen peroxide (R00277, EC 1.4.3.5). Catalysed by pyridoxamine 5'-phosphate oxidase: C1O28_05515.
- Pyridoxamine <=> Pyridoxal. Pyridoxamine + H2O + Oxygen <=> Pyridoxal + Ammonia + Hydrogen peroxide (R01710, EC 1.4.3.5). Catalysed by pyridoxamine 5'-phosphate oxidase: C1O28_05515.

Modules complete in this genome:
- Pyridoxal phosphate biosynthesis, R5P + glyceraldehyde-3P + glutamine => pyridoxal-P (M00916)
